MapMan bin: Protein homeostasis > proteolysis > cysteine-type peptidase activities > C13-class asparaginyl endopeptidase (Legumain)
Species: Triticum turgidum
Database: MapMan bin assignment (PLAZA 5.0)
Identifier: 19.4.1.3
Parent bin: Protein homeostasis > proteolysis > cysteine-type peptidase activities

Genes assigned to this bin (15):
TRITD2Av1G023400, TRITD2Av1G227900, TRITD2Av1G228310, TRITD2Bv1G189540, TRITD2Bv1G189800, TRITD3Av1G128880, TRITD3Av1G283430, TRITD3Bv1G118360, TRITD3Bv1G279430, TRITD5Av1G145160, TRITD5Bv1G135160, TRITD5Bv1G191900, TRITD6Av1G153200, TRITD6Bv1G139480, TRITD7Bv1G135180
